# Phytohormone action > cytokinin > biosynthesis > cytokinin phosphoribohydrolase

Organism: Oryza sativa ssp. japonica
Source: MapMan bin assignment (PLAZA 5.0)

Genes assigned to this bin (10):
LOC107275650, LOC4324445, LOC4327684, LOC4331344, LOC4334848, LOC4336417, LOC4339472, LOC4339790, LOC4347769, LOC4348914

Identifier: 11.4.1.2
Parent bin: Phytohormone action > cytokinin > biosynthesis
